Organism: Xenorhabdus nematophila ATCC 19061. Proteins placed by automatic annotation (unreviewed entries).

Sub-pathway: glutaryl-CoA from L-lysine
Step 6 of 6: dihydrolipoyllysine-residue succinyltransferase (EC 2.3.1.61). Genes: sucB (XNC1_1410, D3VAN7)
  N(6)-[(R)-dihydrolipoyl]-L-lysyl-[protein] + succinyl-CoA = N(6)-[(R)-S(8)-succinyldihydrolipoyl]-L-lysyl-[protein] + CoA [RHEA:15213]

Pathway: L-lysine degradation via saccharopine pathway (amino-acid degradation) in Xenorhabdus nematophila ATCC 19061.
